EMBL GEMs Pseudomonas psychrotolerans PRS08 11306: Alternate Carbon Metabolism
Organism: Pseudomonas psychrotolerans PRS08 11306
108 reactions and 94 genes.
The model file names no subsystems; reactions are grouped by the subsystem or pathway that their identifiers have in BiGG, VMH, KEGG or MetaCyc, so a group may be only a fragment of its pathway.

1. 2-dehydro-D-gluconate reductase (NADH)
   H+ + Nicotinamide adenine dinucleotide - reduced + 2-Dehydro-D-gluconate → D-Gluconate + Nicotinamide adenine dinucleotide  (cytosol)
   Genes: WP_074529321.1

2. Gluconokinase, EC 2.7.1.12
   ATP + D-Gluconate → 6-Phospho-D-gluconate + ADP + H+  (cytosol)
   Genes: WP_058760772.1 or WP_058769011.1

3. 2-dehydro-D-gluconate reductase (NADPH), EC 1.1.1.215
   H+ + Nicotinamide adenine dinucleotide phosphate - reduced + 2-Dehydro-D-gluconate → D-Gluconate + Nicotinamide adenine dinucleotide phosphate  (cytosol)
   Genes: WP_074529321.1

4. 2hh24dd hydratase
   H2O + 2-Hydroxyhepta-2-4-dienedioate → 2,4-Dihydroxyhept-2-enedioate  (cytosol)

5. 2,4-dihydroxyhept-2-ene-1,7-dioic acid aldolase, EC 4.1.2.52
   2,4-Dihydroxyhept-2-enedioate → Pyruvate + Succinic semialdehyde  (cytosol)
   Genes: WP_058777583.1

6. 2-dehydro-3-deoxy-6-phosphogalactonate aldolase, EC 4.1.2.55
   2-Dehydro-3-deoxy-D-galactonate 6-phosphate ⇌ Glyceraldehyde 3-phosphate + Pyruvate  (cytosol)
   Genes: WP_058782298.1

7. Methylisocitrate lyase, EC 4.1.3.30
   Methylisocitrate ⇌ Pyruvate + Succinate  (cytosol)
   Genes: WP_058760359.1 or WP_074528315.1

8. Propanoyl-CoA: succinate CoA-transferase, EC 2.8.3.1
   Propanoyl-CoA + Succinate → Propionate (n-C3:0) + Succinyl-CoA  (cytosol)
   Genes: WP_074528675.1

9. Methylmalonyl-CoA mutase, EC 5.4.99.2
   Succinyl-CoA → (R)-Methylmalonyl-CoA  (cytosol)
   Genes: WP_074527675.1

10. Methylmalonyl-CoA epimerase, EC 5.1.99.1
   (R)-Methylmalonyl-CoA ⇌ (S)-Methylmalonyl-CoA  (cytosol)
   Genes: WP_074529638.1

11. Methylmalonyl-CoA decarboxylase, EC 4.1.1.9
   H+ + (S)-Methylmalonyl-CoA → CO2 + Propanoyl-CoA  (cytosol)

12. 2-methylcitrate synthase, EC 2.3.3.5
   H2O + Oxaloacetate + Propanoyl-CoA → 2-Methylcitrate + Coenzyme A + H+  (cytosol)
   Genes: WP_074528314.1

13. 2-methylcitrate dehydratase, EC 4.2.1.79
   2-Methylcitrate → Cis-2-Methylaconitate + H2O  (cytosol)
   Genes: WP_058764488.1

14. 2-methylisocitrate dehydratase, EC 4.2.1.99
   Cis-2-Methylaconitate + H2O ⇌ Methylisocitrate  (cytosol)

15. Arabinose-5-phosphate isomerase, EC 5.3.1.13
   D-Ribulose 5-phosphate ⇌ D-Arabinose 5-phosphate  (cytosol)
   Genes: WP_058761961.1

16. Alpha-amylase (periplasm)
   1,4-alpha-D-glucan → Maltohexaose  (periplasm)

17. N-acetylmuramate 6-phosphate hydrolase, EC 4.2.1.126
   N-acetylmuramate 6-phosphate + H2O → N-Acetyl-D-glucosamine 6-phosphate + D-Lactate  (cytosol)

18. N-acetylmannosamine 6-phosphate epimerase, EC 5.1.3.9
   N-Acetyl-D-mannosamine 6-phosphate ⇌ N-Acetyl-D-glucosamine 6-phosphate  (cytosol)

19. N-Acetylneuraminate lyase, EC 4.1.3.3
   N-Acetylneuraminate → N-Acetyl-D-mannosamine + Pyruvate  (cytosol)

20. N-acetyl-D-mannosamine kinase, EC 2.7.1.60
   N-Acetyl-D-mannosamine + ATP → N-Acetyl-D-mannosamine 6-phosphate + ADP + H+  (cytosol)

21. Adenosine hydrolase, EC 3.2.2.8
   Adenosine + H2O → Adenine + D-Ribose  (cytosol)
   Genes: WP_058772153.1

22. Ribokinase, EC 2.7.1.15
   ATP + D-Ribose → ADP + H+ + Alpha-D-Ribose 5-phosphate  (cytosol)
   Genes: WP_058771951.1 or WP_074527929.1

23. Alcohol dehydrogenase (methanol), EC 1.1.1.244
   Methanol + Nicotinamide adenine dinucleotide ⇌ Formaldehyde + H+ + Nicotinamide adenine dinucleotide - reduced  (cytosol)
   Genes: WP_074529491.1

24. Alcohol dehydrogenase (glycerol), EC 1.1.1.72
   D-Glyceraldehyde + H+ + Nicotinamide adenine dinucleotide - reduced ⇌ Glycerol + Nicotinamide adenine dinucleotide  (cytosol)
   Genes: WP_058762003.1

25. Glycerol kinase, EC 2.7.1.30
   ATP + Glycerol → ADP + Glycerol 3-phosphate + H+  (cytosol)
   Genes: WP_074528981.1 or WP_074529709.1

26. Glycerol-3-phosphate dehydrogenase (NADP), EC 1.1.1.94
   Glycerol 3-phosphate + Nicotinamide adenine dinucleotide phosphate ⇌ Dihydroxyacetone phosphate + H+ + Nicotinamide adenine dinucleotide phosphate - reduced  (cytosol)
   Genes: WP_058783874.1

27. Glycerol-3-phosphatase, EC 3.1.3.21
   Glycerol 3-phosphate + H2O → Glycerol + Phosphate  (cytosol)
   Genes: WP_074529278.1

28. Aldehyde dehydrogenase (phenylacetaldehyde, NAD), EC 1.2.1.5
   H2O + Nicotinamide adenine dinucleotide + Phenylacetaldehyde ⇌ 2 H+ + Nicotinamide adenine dinucleotide - reduced + Phenylacetic acid  (cytosol)
   Genes: WP_099049466.1

29. Aldehyde dehydrogenase (propanal, NADP)
   H2O + Nicotinamide adenine dinucleotide phosphate + Propanal → 2 H+ + Nicotinamide adenine dinucleotide phosphate - reduced + Propionate (n-C3:0)  (cytosol)
   Genes: WP_074528749.1

30. Aldehyde dehydrogenase (butanal, NAD)
   Butanal + H2O + Nicotinamide adenine dinucleotide → Butyrate (n-C4:0) + 2 H+ + Nicotinamide adenine dinucleotide - reduced  (cytosol)
   Genes: WP_099049466.1

31. L-fucose isomerase, EC 5.3.1.3
   D Arabinose ⇌ D-Ribulose  (cytosol)
   Genes: WP_074529542.1

32. L-arabinose isomerase, EC 5.3.1.4
   L-Arabinose ⇌ L-Ribulose  (cytosol)

33. L-ribulokinase (L-ribulose), EC 2.7.1.16
   ATP + L-Ribulose → ADP + H+ + L-Ribulose 5-phosphate  (cytosol)

34. L-ribulose-phosphate 4-epimerase, EC 5.1.3.4
   L-Ribulose 5-phosphate ⇌ D-Xylulose 5-phosphate  (cytosol)
   Genes: WP_058762182.1 or WP_074528562.1

35. 3,5-cyclic-nucleotide phosphodiesterase
   H2O + Cyclic diguanosine monophosphate → H+ + 5-Phosphoguanylyl(3->5)guanosine  (cytosol)
   Genes: WP_058761470.1 or WP_058761507.1 or WP_058761739.1 or WP_058783754.1 or WP_074528035.1 or WP_074529162.1 or WP_074529289.1

36. Cytidine hydrolase, EC 3.2.2.8
   Cytidine + H2O → Cytosine + D-Ribose  (cytosol)
   Genes: WP_058772153.1

37. D(-)-tartrate dehydratase, EC 4.2.1.81
   D-tartrate → H2O + Oxaloacetate  (cytosol)
   Genes: WP_074528046.1

38. Beta-fructofuranosidase, EC 3.2.1.26
   H2O + Sucrose 6-phosphate → D-Fructose + D-Glucose 6-phosphate  (cytosol)
   Genes: WP_074528680.1

39. Hexokinase (D-fructose:ATP), EC 2.7.1.4
   ATP + D-Fructose → ADP + D-Fructose 6-phosphate + H+  (cytosol)
   Genes: WP_058767630.1

40. Mannose-6-phosphate isomerase, EC 5.3.1.8
   D-Mannose 6-phosphate ⇌ D-Fructose 6-phosphate  (cytosol)
   Genes: WP_074529088.1

41. Xylose isomerase, EC 5.3.1.5
   D-Glucose ⇌ D-Fructose  (cytosol)
   Genes: WP_058772534.1

42. Phosphoglucomutase, EC 5.4.2.5
   D-Glucose 1-phosphate ⇌ D-Glucose 6-phosphate  (cytosol)
   Genes: WP_074528787.1 or WP_074529467.1

43. Alpha,alpha-trehalose-phosphate synthase (UDP-forming), EC 2.4.1.15
   D-Glucose 6-phosphate + UDPglucose → H+ + Alpha,alpha'-Trehalose 6-phosphate + UDP  (cytosol)
   Genes: WP_058767582.1

44. Trehalose-phosphatase, EC 3.1.3.12
   H2O + Alpha,alpha'-Trehalose 6-phosphate → Phosphate + Trehalose  (cytosol)
   Genes: WP_058767582.1 or WP_074529194.1

45. Maltose trehalose isomerase, EC 5.4.99.16
   Trehalose ⇌ Maltose  (cytosol)
   Genes: WP_074527749.1 or WP_074527750.1

46. Amylomaltase (maltotriose), EC 2.4.1.25
   Maltose + Maltotriose → D-Glucose + Maltotetraose  (cytosol)
   Genes: WP_074527756.1

47. Amylomaltase (maltotetraose), EC 2.4.1.25
   Maltose + Maltotetraose → D-Glucose + Maltopentaose  (cytosol)
   Genes: WP_074527756.1

48. Amylomaltase (maltopentaose), EC 2.4.1.25
   Maltose + Maltopentaose → D-Glucose + Maltohexaose  (cytosol)
   Genes: WP_074527756.1

49. Amylomaltase (maltohexaose), EC 2.4.1.25
   Maltose + Maltohexaose → D-Glucose + Maltoheptaose  (cytosol)
   Genes: WP_074527756.1

50. Maltodextrin glucosidase (maltoheptaose), EC 3.2.1.20
   H2O + Maltoheptaose → D-Glucose + Maltohexaose  (cytosol)
   Genes: WP_058762717.1

51. Maltodextrin glucosidase (maltohexaose), EC 3.2.1.20
   H2O + Maltohexaose → D-Glucose + Maltopentaose  (cytosol)
   Genes: WP_058762717.1

52. Maltodextrin glucosidase (maltopentaose), EC 3.2.1.74
   H2O + Maltopentaose → D-Glucose + Maltotetraose  (cytosol)
   Genes: WP_058762717.1

53. Maltodextrin glucosidase (maltotetraose)
   H2O + Maltotetraose → D-Glucose + Maltotriose  (cytosol)
   Genes: WP_058762717.1

54. Maltodextrin glucosidase (maltotriose), EC 3.2.1.20
   H2O + Maltotriose → D-Glucose + Maltose  (cytosol)
   Genes: WP_058762717.1

55. Maltooligosyltrehalose synthase (maltotetraose)
   Maltotetraose → Maltosyltrehalose  (cytosol)
   Genes: WP_074527755.1

56. Maltooligosyltrehalose trehalohydrolase (maltosyltrehalose)
   H2O + Maltosyltrehalose → Maltose + Trehalose  (cytosol)
   Genes: WP_058789414.1

57. Maltooligosyltrehalose synthase (maltopentaose)
   Maltopentaose → Maltotriosyltrehalose  (cytosol)
   Genes: WP_074527755.1

58. Maltooligosyltrehalose trehalohydrolase (maltotriosyltrehalose)
   H2O + Maltotriosyltrehalose → Maltotriose + Trehalose  (cytosol)
   Genes: WP_058789414.1

59. Maltooligosyltrehalose synthase (maltohexaose)
   Maltohexaose → Maltotetraosyltrehalose  (cytosol)
   Genes: WP_074527755.1

60. Maltooligosyltrehalose trehalohydrolase (maltotetraosyltrehalose)
   H2O + Maltotetraosyltrehalose → Maltotetraose + Trehalose  (cytosol)
   Genes: WP_058789414.1

61. Maltooligosyltrehalose synthase (maltoheptaose)
   Maltoheptaose → Maltopentaosyltrehalose  (cytosol)
   Genes: WP_074527755.1

62. Maltooligosyltrehalose trehalohydrolase (maltopentaosyltrehalose)
   H2O + Maltopentaosyltrehalose → Maltopentaose + Trehalose  (cytosol)
   Genes: WP_058789414.1

63. Formyl-CoA Transferase, EC 2.8.3.16
   Formyl-CoA + Oxalate ⇌ Formate + Oxalyl-CoA  (cytosol)
   Genes: WP_074528118.1 or WP_074529296.1

64. Fructose-1-phosphate kinase, EC 2.7.1.56
   ATP + D-Fructose 1-phosphate → ADP + D-Fructose 1,6-bisphosphate + H+  (cytosol)
   Genes: WP_058766348.1

65. Glycerol-2-phosphate phosphatase, EC 3.1.3.19
   Glycerol 2-phosphate + H2O → Glycerol + Phosphate  (cytosol)
   Genes: WP_074528407.1

66. Galactarate dehydratase, EC 4.2.1.42
   D-Galactarate → 5-Dehydro-4-deoxy-D-glucarate + H2O  (cytosol)
   Genes: WP_074529103.1

67. 5-dehydro-4-deoxyglucarate aldolase, EC 4.1.2.20
   5-Dehydro-4-deoxy-D-glucarate → 2-Hydroxy-3-oxopropanoate + Pyruvate  (cytosol)

68. Hydroxypyruvate isomerase, EC 5.3.1.22
   Hydroxypyruvate ⇌ 2-Hydroxy-3-oxopropanoate  (cytosol)
   Genes: WP_074528386.1

69. Tartronate semialdehyde reductase, EC 1.1.1.60
   2-Hydroxy-3-oxopropanoate + H+ + Nicotinamide adenine dinucleotide - reduced ⇌ (R)-Glycerate + Nicotinamide adenine dinucleotide  (cytosol)
   Genes: WP_058760026.1 or WP_074527778.1

70. Galactonate dehydratase, EC 4.2.1.6
   D-Galactonate → 2-Dehydro-3-deoxy-D-galactonate + H2O  (cytosol)
   Genes: WP_058766585.1 or WP_058782298.1

71. 2-dehydro-3-deoxygalactonokinase, EC 2.7.1.58
   2-Dehydro-3-deoxy-D-galactonate + ATP → 2-Dehydro-3-deoxy-D-galactonate 6-phosphate + ADP + H+  (cytosol)
   Genes: WP_074528893.1

72. Aldose-1-epimerase, EC 5.1.3.3
   Beta D-Galactose → D-Galactose  (periplasm)
   Genes: WP_074528558.1

73. Glucarate dehydratase, EC 4.2.1.40
   D-Glucarate → 5-Dehydro-4-deoxy-D-glucarate + H2O  (cytosol)
   Genes: WP_058784581.1 or WP_074529496.1

74. Glucuronate isomerase (D-glucuronate), EC 5.3.1.12
   D-Glucuronate ⇌ D-Fructuronate  (cytosol)

75. Mannonate oxidoreductase, EC 1.1.1.57
   D-Mannonate + Nicotinamide adenine dinucleotide ⇌ D-Fructuronate + H+ + Nicotinamide adenine dinucleotide - reduced  (cytosol)
   Genes: WP_074529597.1

76. 3-hydroxyadipyl-CoA dehydrogenase (NAD+), EC 1.1.1.35
   (3S)-3-Hydroxyadipyl-CoA + Nicotinamide adenine dinucleotide ⇌ H+ + Nicotinamide adenine dinucleotide - reduced + 3-Oxoadipyl-CoA  (cytosol)
   Genes: WP_074529695.1

77. Hydroxypyruvate reductase (NADH), EC 1.1.1.81
   H+ + Hydroxypyruvate + Nicotinamide adenine dinucleotide - reduced → (R)-Glycerate + Nicotinamide adenine dinucleotide  (cytosol)
   Genes: WP_058760173.1 or WP_058761074.1 or WP_074527790.1 or WP_074528067.1 or WP_074529321.1

78. Hydroxypyruvate reductase (NADPH), EC 1.1.1.81
   H+ + Hydroxypyruvate + Nicotinamide adenine dinucleotide phosphate - reduced → (R)-Glycerate + Nicotinamide adenine dinucleotide phosphate  (cytosol)
   Genes: WP_074527790.1 or WP_074529321.1

79. Ketoinositol reductase
   Myo-Inositol + Nicotinamide adenine dinucleotide phosphate ⇌ H+ + Nicotinamide adenine dinucleotide phosphate - reduced + 2-Inosose  (cytosol)
   Genes: WP_074528553.1

80. B-galactosidase, EC 3.2.1.23
   H2O + Lactose → D-Galactose + D-Glucose  (cytosol)
   Genes: WP_074529495.1

81. Galactokinase, EC 2.7.1.6
   ATP + D-Galactose ⇌ ADP + Alpha-D-Galactose 1-phosphate + H+  (cytosol)

82. UDPglucose--hexose-1-phosphate uridylyltransferase, EC 2.7.7.12
   Alpha-D-Galactose 1-phosphate + UDPglucose ⇌ D-Glucose 1-phosphate + UDPgalactose  (cytosol)

83. UDPglucose 4-epimerase, EC 5.1.3.2
   UDPglucose ⇌ UDPgalactose  (cytosol)
   Genes: WP_058761593.1 or WP_058772834.1 or WP_074527661.1

84. B-galactosidase, EC 3.2.1.23
   H2O + Lactose → D-Galactose + D-Glucose  (periplasm)
   Genes: WP_074529495.1

85. Lactaldehyde dehydrogenase, EC 1.2.1.22
   H2O + L-Lactaldehyde + Nicotinamide adenine dinucleotide → 2 H+ + L-Lactate + Nicotinamide adenine dinucleotide - reduced  (cytosol)
   Genes: WP_058762003.1 or WP_058763036.1 or WP_099049466.1

86. Lacaldehyde reductase (S-propane-1,2-diol forming), EC 1.1.1.77
   H+ + L-Lactaldehyde + Nicotinamide adenine dinucleotide - reduced ⇌ (S)-Propane-1,2-diol + Nicotinamide adenine dinucleotide  (cytosol)
   Genes: WP_058767451.1

87. Malate decarboxylating oxidoreductase (decarboxylating), EC 1.1.1.83
   D-Malate + Nicotinamide adenine dinucleotide → CO2 + Nicotinamide adenine dinucleotide - reduced + Pyruvate  (cytosol)
   Genes: WP_074528971.1

88. D-mannonate hydrolyase, EC 4.2.1.8
   D-Mannonate → 2-Dehydro-3-deoxy-D-gluconate + H2O  (cytosol)

89. Phosphoglycolate phosphatase, EC 3.1.3.18
   2-Phosphoglycolate + H2O → Glycolate + Phosphate  (cytosol)
   Genes: WP_058774472.1 or WP_074528343.1 or WP_074528989.1 or WP_074529068.1 or WP_074529156.1

90. Glycolate oxidase
   Glycolate + Ubiquinone-8 → Glyoxylate + Ubiquinol-8  (cytosol)
   Genes: (WP_074529083.1 and WP_074529841.1) or (WP_058766077.1 and WP_074529083.1 and WP_074529841.1)

91. Glycolate oxidase
   Glycolate + Menaquinone 8 → Glyoxylate + Menaquinol 8  (cytosol)
   Genes: (WP_074529083.1 and WP_074529841.1) or (WP_058766077.1 and WP_074529083.1 and WP_074529841.1)

92. Glycolate oxidase
   2-Demethylmenaquinone 8 + Glycolate → 2-Demethylmenaquinol 8 + Glyoxylate  (cytosol)
   Genes: (WP_074529083.1 and WP_074529841.1) or (WP_058766077.1 and WP_074529083.1 and WP_074529841.1)

93. Phosphomannomutase, EC 5.4.2.8
   D-Mannose 1-phosphate ⇌ D-Mannose 6-phosphate  (cytosol)
   Genes: WP_074529032.1

94. Phosphopentomutase 2 (deoxyribose), EC 5.4.2.7
   2-Deoxy-D-ribose 1-phosphate ⇌ 2-Deoxy-D-ribose 5-phosphate  (cytosol)

95. Deoxyribose-phosphate aldolase, EC 4.1.2.4
   2-Deoxy-D-ribose 5-phosphate → Acetaldehyde + Glyceraldehyde 3-phosphate  (cytosol)
   Genes: WP_074528711.1

96. Aldehyde dehydrogenase (acetaldehyde, NAD), EC 1.2.1.5
   Acetaldehyde + H2O + Nicotinamide adenine dinucleotide → Acetate + 2 H+ + Nicotinamide adenine dinucleotide - reduced  (cytosol)
   Genes: WP_058763036.1 or WP_058767451.1 or WP_058773785.1 or WP_058783588.1 or WP_074528749.1 or WP_099049466.1

97. Aldehyde dehydrogenase (acetaldehyde, NADP), EC 1.2.1.5
   Acetaldehyde + H2O + Nicotinamide adenine dinucleotide phosphate → Acetate + 2 H+ + Nicotinamide adenine dinucleotide phosphate - reduced  (cytosol)
   Genes: WP_074528749.1

98. Sucrose hydrolyzing enzyme, EC 3.2.1.48
   H2O + Sucrose → D-Fructose + D-Glucose  (cytosol)
   Genes: WP_058762717.1 or WP_074528680.1

99. Taurine dioxygenase, EC 1.14.11.17
   2-Oxoglutarate + O2 + Taurine → Aminoacetaldehyde + CO2 + H+ + Sulfite + Succinate  (cytosol)
   Genes: WP_058789415.1

100. Alpha,alpha-trehalase (periplasm), EC 3.2.1.28
   H2O + Trehalose → 2 D-Glucose  (periplasm)
   Genes: WP_081375617.1

101. Uridine hydrolase, EC 3.2.2.3
   H2O + Uridine → D-Ribose + Uracil  (cytosol)
   Genes: WP_058772153.1

102. 4-methyl-2-oxopentaoate dehydrogenase (ferredoxin)
   4-Methyl-2-oxopentanoate + Coenzyme A + Ferredoxin (oxidized form 4:2) ⇌ CO2 + H+ + Isovaleryl-CoA + Ferredoxin (reduced form 4:2)  (cytosol)

103. Xylose isomerase, EC 5.3.1.5
   D-Xylose ⇌ D-Xylulose  (cytosol)
   Genes: WP_058772534.1

104. Xylulokinase, EC 2.7.1.17
   ATP + D-Xylulose → ADP + H+ + D-Xylulose 5-phosphate  (cytosol)
   Genes: WP_074529596.1

105. Gamma-glutamyl-gamma aminobutyric acid dehydrogenase, EC 1.2.1.-
   Gamma-glutamyl-gamma-butyraldehyde + H2O + Nicotinamide adenine dinucleotide phosphate ⇌ Gamma-glutamyl-gamma aminobutyric acid + 2 H+ + Nicotinamide adenine dinucleotide phosphate - reduced  (cytosol)
   Genes: WP_058763036.1

106. Gamma-glutamyl-gamma-aminobutyric acid hydrolase, EC 3.5.1.94
   Gamma-glutamyl-gamma aminobutyric acid + H2O → 4-Aminobutanoate + L-Glutamate  (cytosol)
   Genes: WP_074528545.1

107. Gamma glutamyl putrescine synthase, EC 6.3.1.11
   ATP + L-Glutamate + Putrescine → ADP + Gamma-glutamyl-putrescine + H+ + Phosphate  (cytosol)
   Genes: WP_058764897.1

108. Gamma glutamyl putrescine oxidase
   Gamma-glutamyl-putrescine + H2O + O2 → Gamma-glutamyl-gamma-butyraldehyde + Hydrogen peroxide + Ammonium  (cytosol)
   Genes: WP_058762835.1

Genes: WP_074529321.1, WP_058761961.1, WP_058772153.1, WP_074529491.1, WP_058762003.1, WP_099049466.1, WP_058763036.1, WP_058767451.1, WP_058773785.1, WP_058783588.1, WP_074528749.1, WP_074527756.1, WP_074529542.1, WP_058761470.1, WP_058761507.1, WP_058761739.1, WP_058783754.1, WP_074528035.1, WP_074529162.1, WP_074529289.1, WP_074528893.1, WP_058782298.1, WP_058777583.1, WP_074528711.1, WP_074528046.1, WP_074528680.1, WP_074528118.1, WP_074529296.1, WP_058766348.1, WP_074528407.1, WP_058783874.1, WP_074529278.1, WP_074529103.1, WP_058766585.1, WP_074528558.1, WP_074528545.1, WP_058762835.1, WP_058764897.1, WP_058784581.1, WP_074529496.1, WP_074529083.1, WP_074529841.1, WP_058766077.1, WP_074528981.1, WP_074529709.1, WP_058760772.1, WP_058769011.1, WP_074529695.1, WP_058767630.1, WP_074528386.1, WP_058760173.1, WP_058761074.1, WP_074527790.1, WP_074528067.1, WP_074528553.1, WP_074529495.1, WP_074528971.1, WP_074529088.1, WP_074529597.1, WP_058764488.1, WP_058760359.1, WP_074528315.1, WP_074528314.1, WP_058762717.1, WP_074529638.1, WP_074527675.1, WP_058789414.1, WP_074527755.1, WP_074527749.1, WP_074527750.1, WP_058774472.1, WP_074528343.1, WP_074528989.1, WP_074529068.1, WP_074529156.1, WP_074528787.1, WP_074529467.1, WP_074529032.1, WP_074528675.1, WP_058771951.1, WP_074527929.1, WP_058762182.1, WP_074528562.1, WP_058789415.1, WP_058767582.1, WP_074529194.1, WP_081375617.1, WP_058760026.1, WP_074527778.1, WP_058761593.1, WP_058772834.1, WP_074527661.1, WP_058772534.1, WP_074529596.1